Organism: Bacillus selenitireducens MLS10, genome GCF_000093085.1 (Bacilli); 6 of 6 orthologous groups of one pathway present.

- GdhA, Glutamate dehydrogenase (COG0334; EC 1.4.1.2;EC 1.4.1.4): BSEL_RS02160 (WP_013171374.1, 467 aa), BSEL_RS10395 (WP_013172962.1, 463 aa), BSEL_RS10975 (WP_041581918.1, 426 aa), BSEL_RS11485 (WP_013173182.1, 366 aa), BSEL_RS14690 (WP_013173794.1, 446 aa)
  L-glutamate + NAD(+) + H2O = 2-oxoglutarate + NH4(+) + NADH + H(+); L-glutamate + NADP(+) + H2O = 2-oxoglutarate + NH4(+) + NADPH + H(+)
- GlnA, Glutamine synthetase (COG0174; EC 6.3.1.2): BSEL_RS09385 (WP_013172759.1, 445 aa)
  L-glutamate + NH4(+) + ATP = L-glutamine + ADP + phosphate + H(+)
- GltB1, Glutamate synthase domain 1 (COG0067; EC 1.4.1.13): BSEL_RS13865 (WP_232970533.1, 1500 aa)
  2 L-glutamate + NADP(+) = L-glutamine + 2-oxoglutarate + NADPH + H(+)
- GltB2, Glutamate synthase domain 2 (COG0069; EC 1.4.1.13): BSEL_RS13865 (WP_232970533.1, 1500 aa)
  2 L-glutamate + NADP(+) = L-glutamine + 2-oxoglutarate + NADPH + H(+)
- GltB3, Glutamate synthase domain 3 (COG0070; EC 1.4.1.13): BSEL_RS13865 (WP_232970533.1, 1500 aa)
  2 L-glutamate + NADP(+) = L-glutamine + 2-oxoglutarate + NADPH + H(+)
- GltD, NADPH-dependent glutamate synthase small chain (COG0493; EC 1.4.1.13): BSEL_RS08080 (WP_013172502.1, 495 aa), BSEL_RS18260 (WP_013174167.1, 594 aa)
  2 L-glutamate + NADP(+) = L-glutamine + 2-oxoglutarate + NADPH + H(+)

Pathway or system: Glutamine biosynthesis.
